Chitin degradation in Rosenbergiella nectarea

Class: Glycan degradation. Proteins placed by automatic annotation (unreviewed entries).

Member: chitin disaccharide deacetylase (EC 3.5.1.105). Genes: chbG (SAMN05216522_101258, A0A1H9DF95)
  N,N'-diacetylchitobiose + H2O = N-acetyl-beta-D-glucosaminyl-(1->4)-D-glucosamine + acetate [RHEA:27469]
  diacetylchitobiose-6'-phosphate + H2O = N'-monoacetylchitobiose-6'-phosphate + acetate [RHEA:35083]
